Regulon: maker-scaffold04558-snap-gene-0.13 targets (part 5 of 16)
Species: Castanea mollissima
Database: PlantRegMap

Genes with the motif in their promoter, continued:
g1346, g13465, g13472, g13478, g13481, g13486, g13487, g13489, g13495, g13508, g13530, g13538, g13549, g13555, g13567, g13568, g13569, g13571, g13573, g13575, g1358, g13583, g13585, g13586, g13594,
g13595, g13596, g13598, g13604, g13608, g13611, g13613, g13619, g13623, g13625, g13629, g1363, g1364, g13640, g13642, g13646, g13647, g13652, g13653, g13654, g13655, g13656, g13658, g1366, g13660,
g13662, g13663, g13669, g13674, g13675, g13686, g13695, g1370, g13702, g13703, g13705, g13726, g13728, g13738, g13741, g13745, g13750, g13752, g13753, g13758, g13771, g13781, g13784, g13785, g13786,
g1379, g13791, g13793, g13795, g13797, g1380, g13806, g1381, g13816, g13821, g13823, g13825, g13826, g13827, g1383, g13845, g13852, g13872, g13873, g13876, g13882, g13890, g13894, g139, g13905,
g13911, g13913, g13920, g13940, g13942, g13943, g13945, g1395, g13953, g13955, g13956, g13958, g1396, g13961, g13966, g13967, g13979, g13981, g13998, g1400, g14001, g14002, g14006, g14016, g14017,
g14020, g14021, g14031, g14041, g14048, g14050, g14051, g14056, g14057, g14071, g14077, g14080, g14085, g14089, g14090, g14092, g14094, g14100, g14101, g14108, g14114, g14116, g1413, g14131, g14135,
g14137, g14142, g14145, g14147, g14155, g14156, g14169, g1417, g14175, g14176, g14181, g14183, g14185, g14189, g14199, g142, g14205, g14207, g14219, g14223, g14226, g14234, g14238, g1424, g14245,
g1427, g14270, g14273, g14276, g14291, g14293, g14295, g14300, g14302, g1431, g14320, g14325, g14331, g14339, g14342, g14352, g14355, g1436, g14383, g14394, g14395, g14398, g14399, g144, g14401,
g14406, g14407, g1441, g14416, g14426, g14439, g14440, g14447, g14448, g14462, g14466, g14467, g14473, g14478, g1448, g14489, g14506, g14507, g14511, g14520, g14521, g14524, g14526, g14527, g1453,
g14531, g14532, g14535, g14544, g14545, g14546, g14552, g14554, g14556, g1456, g14562, g14564, g14567, g14572, g14583, g14589, g14593, g14597, g14603, g14604, g14606, g14607, g14616, g14619, g14625,
g14627, g14629, g14630, g14639, g14640, g14641, g1465, g14652, g14657, g14669, g14676, g1468, g14682, g14698, g14700, g14707, g14711, g14716, g14720, g14721, g14728, g1473, g14739, g14741, g14747,
g14775, g14777, g14781, g14789, g1479, g14799, g148, g14804, g14807, g14812, g14813, g14818, g14821, g1483, g14830, g14831, g14833, g14841, g14843, g14844, g14845, g14847, g14868, g14883, g14895,
g14897, g149, g14906, g14912, g14916, g14917, g14923, g14938, g14944, g14951, g14960, g14964, g14967, g14969, g14970, g14975, g14978, g14979, g14983, g14984, g14994, g14995, g150, g15010, g15019,
g1502, g15022, g15023, g15035, g15040, g15043, g15046, g15048, g15054, g15060, g15061, g15066, g1507, g15071, g15074, g15076, g15083, g15087, g15114, g15124, g15125, g15129, g15132, g15133, g15135,
g15138, g15146, g15150, g15156, g15161, g15165, g15167, g15171, g15175, g15176, g15178, g15179, g15187, g15191, g15192, g15196, g15198, g152, g15200, g1521, g15216, g15217, g15220, g15226, g15227,
g15230, g15233, g15235, g15240, g15254, g15256, g15265, g15267, g15276, g15278, g15293, g15296, g1530, g15309, g15313, g15317, g15319, g15323, g15338, g1534, g15342, g15343, g15349, g15358, g15362,
g15372, g15373, g15381, g15383, g15385, g15387, g1539, g15390, g154, g15403, g1541, g15411, g15419, g15426, g15431, g15435, g15444, g15451, g15452, g15474, g1548, g15484, g15485, g15490, g15495,
g155, g15500, g15501, g15511, g15514, g15516, g15517, g15518, g15528, g15532, g15538, g15542, g15543, g15565, g15569, g15576, g15581, g15588, g1559, g15595, g15599, g15605, g15606, g15609, g15626,
g15628, g1563, g15633, g15634, g15638, g15643, g15646, g15648, g15656, g15660, g15662, g15663, g15685, g15690, g15695, g15700, g15704, g15708, g15709, g15713, g15715, g15719, g1574, g15741, g15756,
g1576, g15761, g15762, g15765, g15772, g15775, g15783, g15793, g15798, g15809, g15811, g15814, g1582, g15822, g15826, g1583, g15840, g15845, g15847, g15857, g15859, g15865, g15867, g1587, g15871,
g15874, g15876, g15886, g15895, g15897, g159, g15900, g15907, g15915, g15935, g15950, g15955, g15959, g15962, g15965, g1597, g15988, g16003, g16007, g16015, g16018, g16027, g16029, g16031, g16033,
g16035, g1604, g16042, g16050, g16051, g16058, g16073, g16082, g16091, g16092, g16093, g161, g16104, g16110, g16114, g16116, g16117, g16120, g16124, g16127, g16128, g16133, g16137, g16141, g16145,
g16146, g16148, g16149, g16152, g16158, g16161, g16168, g1617, g16176, g16177, g16178, g1618, g16188, g16195, g16197, g16199, g1620, g16203, g16217, g16219, g16229, g16231, g16243, g16245, g16248,
g16255, g16257, g16259, g16264, g16266, g16276, g16281, g16282, g16292, g16294, g163, g16304, g16306, g16307, g16328, g16340, g16342, g16349, g16352, g16354, g16365, g16366, g16367, g16368, g16369,
g16370, g16378, g16387, g16391, g16394, g16400, g1641, g1642, g16421, g16424, g16425, g16428, g16434, g16435, g16439, g16464, g16470, g16472, g16479, g1649, g16501, g16503, g16510, g16511, g16512,
g16514, g16515, g16522, g1653, g16538, g16541, g16542, g16550, g16556, g16558, g16562, g16566, g16568, g1657, g16575, g16577, g16582, g16583, g16584, g16592, g16595, g1660, g16609, g1661, g16611,
g16613, g16614, g16616, g16619, g1662, g16629, g16632, g16633, g16634, g1665, g16663, g16665, g16667, g16668, g1667, g16694, g16703, g16709, g16711, g16713, g16716, g16718, g16719, g1672, g16728,
g16730, g16733, g16737, g16740, g16744, g16751, g16755, g1676, g16763, g16768, g16772, g16773, g16778, g16779, g1678, g16788, g16791, g16792, g1680, g16806, g1681, g16813, g16822, g16827, g16829,
g16830, g16839, g16843, g16872, g16877, g1688, g16885, g16887, g16889, g16892, g16897, g1690, g16900, g16902, g16904, g16905, g16908, g16913, g16918, g16921, g16922, g1693, g16942, g16943, g16944,
g16947, g16954, g16955, g16956, g16959, g16967, g16969, g16983, g16992, g16998, g17002, g17003, g17004, g17005, g17008, g1701, g17013, g17016, g1703, g17036, g1704, g17046, g17050, g17054, g17055,
g17058, g17063, g17068, g17069, g17072, g17081, g17099, g171, g17100, g17102, g17105, g17110, g17114, g17115, g1712, g17128, g1713, g17139, g1714, g17140, g1715, g17152, g17161, g17173, g17177,
g1718, g17184, g17188, g17189, g1719, g17191, g17200, g17201, g1721, g17210, g17219, g17227, g17238, g17240, g17243, g17251, g17252, g17253, g17254, g17255, g17259, g17261, g17269, g17270, g17275,
g17276, g17279, g17285, g17288, g17294, g17295, g17296, g17300, g17301, g17307, g17310, g17315, g17327, g17328, g17334, g17335, g17336, g17340, g17348, g17352, g17353, g17362, g17367, g17387, g17389,
g17393, g17396, g17397, g1740, g17401, g17408, g17415, g17423, g17435, g17444, g17450, g17453, g17456, g17462, g17464, g17469, g17474, g17493, g17496, g17498, g17500, g17503, g17507, g17510, g17517,
g17525, g17526, g17531, g17533, g17537, g17539, g1754, g17542, g17543, g17546, g1755, g17550, g17553, g17554, g17556, g17564, g17565, g17567, g17571, g17580, g17581, g17585, g17596, g17600, g17606,
g17607, g1761, g17617, g17621, g17630, g17633, g17647, g1765, g17655, g17681, g17683, g17692, g1770, g17710, g17715, g17717, g17723, g17725, g17726, g17727, g1773, g17730, g17731, g17734, g17735,
g17737, g17738, g17739, g17742, g17760, g17766, g17767, g17773, g17774, g17777, g17779, g17780, g17785, g17786, g17793, g17807, g17808, g1781, g17813, g17830, g17831, g17837, g17841, g1785, g17868,
g17871, g17872, g17880, g17884, g17886, g17887, g1789, g17890, g17891, g17892, g17896, g17915, g17922, g17925, g17931, g17933, g17937, g17938, g17941, g17951, g17952, g17954, g17962, g17963, g1797,
g17975, g17980, g17985, g17989, g1800, g18000, g18004, g18006, g18009, g18015, g18017, g18040, g18041, g18047, g18053, g18058, g1806, g18060, g18067, g18068, g18071, g18093, g18095, g18096, g18100,
g18102, g18108, g1811, g18112, g18117, g18120, g18121, g18124, g18126, g18128, g18129, g1813, g18131, g18132, g18135, g18139, g1814, g18146, g18148, g18149, g18151, g18154, g18159, g18161, g18163,
g18166, g18167, g1817, g18170, g18175, g18188, g18189, g18192, g18194, g18209, g1821, g18212, g18224, g18227, g18239, g18242, g18244, g18256, g18265, g18267, g18276, g1828, g18283, g18285, g18292,
g18308, g18309, g18316, g18332, g18335, g18336, g18344, g18351, g18352, g18353, g18354, g18358, g18360, g18365, g18371, g18383, g1839, g18396, g18397, g18398, g18420, g18425, g18429, g18430, g18432,
g18439, g18440, g18446, g18450, g18452, g18458, g18463, g18468, g18473, g18474, g18475, g1849, g18497, g18507, g18516, g18519, g18531, g18532, g18535, g18538, g18544, g18546, g18548, g18558, g18560,
g18566, g1857, g18573, g18594, g18597, g18601, g18604, g18606, g18614, g18618, g18622, g18623, g1863, g18634, g18637, g18638, g18645, g18646, g1865, g18652, g1866, g18669, g1867, g18675, g18683,
g18691, g18697, g187, g1870, g18704, g18705, g18706, g18709, g1871, g18711, g18721, g18728, g18732, g18734, g18735, g18740, g18743, g18749, g18769, g18772, g18774, g18775, g18778, g1878, g18783,
g18786, g18788, g1879, g18792, g18801, g18803, g18815, g18820, g18822, g18823, g18824, g18834, g18859, g18862, g18863, g18866, g18868, g18876, g18878, g18890, g18891, g18892, g18904, g18907, g18908,
g18909, g18910, g18912, g18921, g18925, g18927, g18931, g18933, g18934, g18936, g18938, g18942, g18944, g18951, g18952, g18956, g18961, g18963, g18964, g18965, g18968, g18974, g18977, g18987, g18988,
g18992, g19001, g19012, g19014, g19016, g19017, g19018, g19022, g19023, g19025, g19032, g19035, g19036, g19037, g19038, g19048, g19049, g19065, g1907, g19079, g19086, g19090, g19091, g19098, g19101,
g19117, g19119, g19122, g19127, g19153, g19156, g19157, g19162, g19176, g19192, g19197, g19198, g19205, g19206, g19211, g19216, g19218, g19221, g19222, g19223, g19230, g19249, g19254, g19257, g19259,
g19261, g19267, g1927, g19270, g1928, g19280, g19284, g1929, g19290, g19294, g19295, g19299, g19301, g19302, g19309, g19312, g19315, g19316, g19338, g19342, g1935, g19357, g19359, g19362, g19363,
g19365, g19373, g19383, g19385, g19386, g1939, g1940, g19401, g19406, g19409, g1941, g19412, g19413, g19416, g19417, g19419, g1942, g19420, g19426, g19427, g19431, g19438, g19447, g19455, g19459,
g19467, g19489, g19493, g19503, g19504, g19505, g1951, g19513, g19516, g19517, g19525, g19534, g19542, g19544, g19545, g19547, g19557, g19583, g19588, g19590, g19594, g19603, g19604, g19618, g19623,
g19628, g19631, g19634, g19636, g19638, g19642, g19644, g19653, g19654, g19661, g19666, g19671, g19672, g19678, g1969, g19696, g197, g1970, g19706, g19708, g19709, g19715, g19717, g1972, g19721,
g1973, g19730, g19745, g19756, g19763, g19771, g19773, g19784, g19788, g19795, g19796, g19797, g19820, g19822, g19826, g19827, g19830, g19835, g19838, g19846, g19848, g19857, g19870, g19871, g19880,
g19895, g19898, g19899, g19909, g19917, g19927, g19937, g19942, g19946, g19948, g19955, g19956, g19963, g19966, g19976, g19981, g19982, g19983, g19989, g19991, g19994, g19998, g19999, g2, g20001,
g20004, g20006, g20011, g20016, g20023, g20025, g20028, g2003, g20063, g20065, g20067, g20081, g20085, g20100, g20108, g2012, g20124, g20127, g2013, g20142, g20144, g20145, g20146, g20152, g20167,
g20168, g20169, g20171, g20188, g20194, g20202, g20207, g2021, g20210, g20212, g20213, g20218, g20219, g20222, g20235, g20245, g20246, g20250, g20251, g20254, g20256, g20259, g20260, g20263, g2027,
g20274, g20277, g20279, g20284, g20285, g20296, g2030, g20301, g20305, g2031, g20312, g20314, g20315, g20318, g2032, g20324, g20326, g20340, g20343, g20350, g20359, g20367, g20372, g20387, g20393,
g20396, g20397, g20398, g20412, g20417, g20419, g20421, g20439, g20441, g20443, g20447, g20454, g20459, g2046, g20464, g20465, g20468, g20469, g20473, g20474, g20477, g20479, g20481, g20487, g2049,
g20493, g20494, g20498, g20499, g20505, g20507, g20510, g2052, g20523, g20524, g20533, g20540, g20542, g20552, g20553, g20557, g20562, g20576, g20578, g20586, g20590, g20604, g20610, g20612, g20617,
g20618, g2062, g20625, g20630, g20631, g20633, g2064, g20644, g2066, g20661, g20675, g20680, g20685, g20686, g20689, g20692, g20694, g20697, g20702, g20703, g2071, g20711, g2072, g20722, g20723,
g20725, g20726, g20727, g20729, g20732, g20740, g20742, g20746, g20749, g20757, g20764, g20766, g20768, g20774, g20777, g20781, g20786, g20790, g20792, g20797, g20810, g20811, g20812, g20813, g2082,
g20820, g20829, g2083, g20835, g20837, g20841, g20852, g20853, g20855, g20870, g20874, g20876, g20877, g20878, g2088, g20884, g20886, g20900, g20902, g20904, g20905, g20920, g20922, g20934, g20938,
g20940, g20942, g2095, g20950, g20952, g20958, g20979, g20980, g20988, g20997, g20999, g21005, g21006, g21012, g21013, g21014, g21020, g21024, g21033, g21038, g21041, g21043, g21045, g21060, g21062,
g21065, g2107, g21070, g21073, g21075, g21078, g21089, g21090, g2110, g21115, g2112, g21125, g21129, g21137, g2114, g21140, g21142, g21153, g2117, g21184, g21185, g21188, g21190, g21192, g21199,
g2120, g21202, g21203, g21217, g21218, g21222, g21223, g21232, g21238, g21239, g21247, g21253, g21257, g21261, g21267, g21269, g21274, g21275, g21279, g21287, g21292, g21293, g21300, g21309, g21311,
g21330, g21340, g21342, g21345, g21348, g21357, g21361, g21369, g21370, g21374, g21380, g21390, g21395, g21396, g21397, g21398, g21399, g21418, g21419, g21425, g21426, g21429, g21435, g21439, g21440,
g21441, g21448, g21453, g21454, g21455, g21457, g21461, g21478, g21479, g21481, g21486, g21503, g21505, g21508, g21509, g21523, g21524, g21529, g21530, g21535, g21537, g21538, g2154, g21549, g2155,
g21556, g21557, g21559, g2156, g21562, g21563, g21568, g2157, g21583, g21588, g21596, g21598, g21599, g2160, g21602, g21641, g21646, g2165, g21658, g21659, g21665, g21675, g21676, g21680, g21687,
g21692, g21694, g21695, g21697, g21698, g21701, g21708, g21709, g21713, g21719, g21724, g21731, g21739, g21749, g21758, g21759, g2176, g21760, g21771, g21773, g21775, g21778, g21780, g21781, g21789,
g21791, g21798, g21801, g21824, g21826, g21830, g21835, g21840, g21842, g21844, g21854, g21856, g21861, g21867, g21868, g21871, g21875, g21876, g21877, g2188, g21891, g21897, g21900, g21902, g21909,
g21926, g21927, g2193, g21938, g2194, g2195, g21955, g21958, g21959, g21963, g21964, g21966, g21996, g22013, g22019, g22020, g22023, g22030, g22034, g22039, g22049, g22053, g22055, g22057, g22060,
g22066, g22067, g22083, g22098, g22100, g22111, g22112, g22134, g22135, g2214, g22140, g22141, g22142, g22145, g22149, g2215, g2216, g22165, g22166, g22176, g22180, g22187, g22189, g22194, g22203,
g22210, g22212, g22215, g2222, g22220, g22221, g22229, g22240, g22241, g22244, g22245, g22249, g2225, g22250, g22251, g22253, g22254, g22261, g22273, g22274, g22280, g22281, g22289, g22296, g22297,
g22306, g22307, g22310, g22313, g22315, g22316, g22322, g22323, g2233, g22333, g22341, g22343, g22344, g22349, g22353, g22359, g22360, g22362, g22363, g22367, g22370, g22380, g22382, g22385, g22388,
g22393, g22394, g22397, g2240, g22403, g22404, g22407, g2241, g22411, g22412, g22416, g22423, g22429, g2243, g22430, g22437, g22438, g22439, g2244, g22447, g22451, g22460, g22464, g22468, g22476,
g22477, g2248, g22486, g22493, g22501, g22521, g22522, g22531, g22537, g22541, g22554, g22555, g22566, g22574, g2260, g22603, g22606, g2261, g22622, g22627, g2263, g22630, g22635, g22637, g22642,
g22643, g22650, g22663, g22665, g2267, g22671, g22673, g22674, g2268, g22693, g2270, g22705, g22708, g22709, g22717, g22718, g22719, g22727, g22732, g22733, g22736, g22739, g22742, g22747, g2276,
g22768, g22780, g22782, g22790, g22791, g22794, g22797, g22798, g22802, g22805, g22807, g22813, g22815, g22820, g22835, g22838, g22839, g22840, g22841, g22849, g22857, g22863, g22864, g22870, g22877,
g22891, g22901, g22903, g22911, g22919, g2292, g22920, g22921, g22935, g22939, g22944, g22954, g22955, g22957, g22960, g22962, g22972, g22977, g22978, g22980, g22983, g22986, g2300, g23001, g23002,
g23004, g23007, g23022, g23027, g23035, g23036, g23038, g23048, g23051, g23059, g23068, g23081, g23086, g2309, g23093, g23098, g2310, g23101, g23104, g23117, g23136, g23137, g23142, g23156, g23161,
g23162, g23163, g23168, g23173, g23177, g23183, g23184, g23198, g2320, g23203, g23206, g23213, g23215, g23216, g2322, g23222, g23228, g23231, g23243, g23254, g23256, g23262, g23264, g23266, g23269,
g23276, g23285, g23300, g23305, g23308, g2331, g23318, g23341, g23342, g23346, g23347, g23349, g23353, g23357, g23358, g2336, g23369, g23384, g23386, g23387, g23391, g2340, g2341, g23410, g23415,
g23416, g23432, g23438, g23442, g23450, g23458, g23460, g23469, g2347, g23470, g23471, g23478, g23484, g23485, g23487, g23490, g23493, g23498, g23501, g23505, g23523, g23526, g23527, g23532, g23534,
g23539, g23551, g23553, g23556, g23560, g23565, g23569, g2357, g23572, g23575, g2358, g23581, g23585, g2359, g23590, g23591, g23592, g23615, g23617, g23618, g23619, g23621, g23622, g23633, g23636,
g23642, g23645, g23647, g2365, g23652, g23659, g23663, g2367, g23674, g23677, g23685, g23689, g23694, g23698, g23701, g23702, g23707, g23708, g23716, g23718, g23722, g23726, g2373, g2374, g23741,
g23742, g23746, g23748, g23755, g23759, g23760, g23762, g23763, g23766, g23768, g23771, g23774, g23787, g23789, g23800, g23806, g2381, g23838, g23840, g23843, g23853, g23855, g23856, g23860, g23861,
g23863, g23868, g23869, g23871, g23878, g2388, g23887, g23895, g23900, g2391, g23911, g23916, g23923, g23925, g23931, g23942, g23943, g23947, g23949, g2395, g23950, g23956, g23959, g23968, g23976,
g23983, g23999, g24004, g24008, g24023, g24028, g24029, g24033, g24037, g24044, g24049, g24055, g24057, g2406, g24061, g24063, g24067, g24069, g24075, g24084, g24093, g24096, g24104, g24105, g24118,
g24121, g24122, g24124, g24126, g2413, g24131, g24133, g24135, g2414, g24142, g24151, g24152, g24160, g24165, g24169, g2417, g24172, g24187, g24188, g24194, g24195, g24198, g24203, g24215, g2422,
g24220, g24225, g24226, g24229, g24232, g24234, g24238, g2424, g24245, g2425, g24262, g24266, g24268, g24278, g24279, g24287, g24290, g24295, g24302, g24304, g24312, g24324, g24328, g24331, g24344,
g24362, g24365, g24374, g2438, g24392, g24394, g2441, g24411, g24427, g24428, g24432, g24433, g24435, g24437, g24439, g24448, g24454, g24455, g24459, g24466, g2447, g24473, g24481, g24482, g24498,
g24504, g24518, g24525, g24531, g24541, g24542, g24545, g24552, g24563, g24565, g24570, g24571, g24574, g24577, g24578, g24587, g24588, g24602, g24605, g24612, g24620, g24631, g24635, g24640, g24641,
g24645, g24648, g24651, g24654, g24656, g24657, g24660, g24663, g24674, g24677, g24684, g24686, g24687, g24694, g2470, g24701, g24721, g24722, g24731, g24732, g24739, g24750, g24754, g24758, g24759,
g24761, g24774, g24778, g24780, g24785, g24787, g24798, g24799, g24802, g24807, g24814, g24822, g24825, g24828, g2483, g24838, g2484, g24843, g24849, g24855, g24863, g24865, g24868, g24869, g24870,
g24873, g24876, g24877, g24880, g24881, g24882, g24887, g24888, g24892, g24896, g24899, g24901, g24902, g24903, g2493, g24936, g2494, g24945, g24946, g2495, g24965, g24966, g24974, g24977, g24978,
g2498, g24983, g24989, g25006, g25008, g25009, g25021, g25024, g25029, g2503, g25030, g2504, g25040, g25045, g25049, g25061, g25066, g25070, g25073, g25077, g25078, g25082, g25089, g25091, g25095,
g25099, g25105, g25107, g25110, g25113, g25114, g25116, g25121, g25125, g25127, g25129, g25131, g25134, g25138, g25143, g25149, g25152, g25153, g25167, g25169, g2517, g25172, g2518, g25181, g25188,
g25189, g25194, g25211, g25220, g25228, g25229, g25238, g25239, g25241, g2525, g25250, g25256, g25270, g25274, g25284, g25285, g25290, g2530, g25302, g2531, g25313, g2532, g25320, g25324, g25326,
g25331, g25334, g25338, g25349, g25351, g25353, g25356, g25366, g2537, g25372, g25389, g2539, g25401, g25404, g25407, g25413, g25415, g25419, g2542, g25420, g25439, g25442, g25444, g25447, g25455,
g25456, g25457, g25463, g25464, g25465, g25467, g25478, g25487, g25494, g25496, g25500, g25504, g2551, g25510, g25518, g25519, g25524, g2553, g25532, g25533, g25535, g2554, g25542, g25544, g25550,
g25554, g25562, g25567, g2557, g25575, g25591, g25593, g25594, g25599, g2560, g25603, g25607, g25608, g25609, g25612, g25615, g25624, g25627, g25629, g25632, g2564, g25643, g25645, g25650, g25652,
g25664, g25670, g25672, g25680, g25681, g25683, g25686, g25692, g25695, g25697, g2570, g25703, g25704, g25705, g25706, g25707, g25708, g25709, g2571, g25714, g25715, g25716, g25717, g25729, g25733,
g25734, g25744, g25745, g25747, g25748, g25750, g25751, g25755, g25759, g25767, g25770, g25776, g25777, g25784, g25790, g25794, g2580, g2581, g25810, g25814, g25815, g2582, g25820, g25828, g25831,
g25832, g25837, g25840, g25845, g25846, g2585, g25857, g25861, g25874, g25876, g25880, g2590, g25918, g25920, g25925, g25931, g25933, g25943, g25947, g25953, g25956, g25960, g25962, g25977, g2598,
g2599, g25997, g25998, g2600, g26001, g26005, g26008, g2601, g26015, g26023, g26029, g26037, g26038, g26042, g26047, g26049, g26050, g26056, g26067, g26073, g26075, g26082, g26084, g26088, g26093,
g26096, g26100, g26102, g26105, g2611, g26111, g2612, g26120, g26124, g26128, g26131, g2614, g26142, g26145, g26158, g26164, g26175, g26178, g26181, g26189, g26195, g26203, g26204, g26222, g26229,
g26231, g26245, g26250, g26252, g26258, g26261, g26265, g26277, g26278, g26288, g26289, g26290, g26293, g26295, g26296, g26297, g26298, g26302, g26308, g26326, g26330, g26336, g26354, g26355, g26356,
g26368, g26370, g26376, g26378, g26382, g26390, g26394, g26396, g26397, g26399, g2640, g26405, g26410, g26412, g26414, g26415, g26419, g2642, g26423, g26425, g26427, g26432, g26433, g26436, g26438,
g26439, g2645, g26452, g26453, g26457, g26464, g26465, g26467, g26477, g26483, g265, g26506, g26511, g26513, g26524, g26527, g26533, g26544, g2655, g26550, g26557, g26562, g26569, g26572, g26577,
g2659, g26593, g26594, g26595, g266, g26602, g26609, g26613, g26615, g26624, g26625, g26637, g26643, g2666, g26662, g26663, g26665, g26670, g26672, g26678, g26682, g26683, g26686, g26687, g26690,
g26696, g26698, g26699, g267, g26709, g26720, g26722, g26728, g26731, g2674, g26741, g26742, g26744, g26760, g26762, g26764, g26772, g26777, g26781, g26788, g268, g26808, g26822, g26827, g26830,
g26840, g26847, g26870, g26877, g26893, g26899, g2690, g2691, g26936, g26943, g26947, g26950, g26967, g2697, g26970, g26976, g26978, g26981, g27008, g27022, g27025, g27031, g27037, g27039, g2705,
g27054, g27068, g27071, g27084, g27086, g27096, g27114, g27117, g27133, g27134, g2714, g27143, g27144, g27145, g27146, g27153, g27155, g27166, g27183, g27184, g2719, g2720, g27200, g27202, g27203,
g27209, g27210, g2722, g27234, g27239, g27243, g2725, g27256, g27258, g2726, g27262, g27266, g27274, g27277, g27288, g27304, g2731, g27311, g27313, g2732, g27325, g27326, g27329, g27330, g27336,
g27349, g27351, g27363, g27366, g27369, g27373, g27376, g27379, g27399, g2740, g27410, g27413, g27424, g27446, g27448, g27464, g27467, g27469, g27472, g27475, g27479, g27486, g27487, g27499, g27500,
g27502, g27505, g27506, g27510, g27520, g27527, g27529, g2753, g27531, g27537, g27547, g27550, g27552, g27556, g27558, g2756, g27563, g27564, g27570, g27573, g27575, g27594, g27598, g276, g27600,
g27601, g27602, g27604, g27605, g27612, g27623, g27625, g27626, g27628, g27644, g27648, g27656, g2766, g27664, g27665, g27675, g27677, g27679, g27686, g27701, g27703, g27704, g27705, g27706, g27708,
g27709, g27718, g27726, g27732, g27733, g27736, g27738, g27739, g27741, g27742, g27744, g27748, g27749, g2775, g27752, g27757, g2777, g27774, g27775, g27776, g27778, g27780, g27786, g27789, g27796,
g27797, g27798, g2780, g27802, g2781, g27810, g27814, g27827, g27828, g2783, g27833, g27837, g2785, g27851, g27852, g27856, g2786, g27861, g27862, g27870, g27879, g27883, g27886, g27894, g27905,
g27909, g2791, g27911, g27913, g27918, g2792, g27920, g27923, g27926, g27927, g27932, g27935, g27942, g27950, g27955, g27956, g27958, g27964, g27965, g27967, g27981, g27983, g27984, g27990, g2800,
g28009, g28019, g28026, g28028, g28029, g28030, g28042, g28046, g28049, g28053, g28062, g28064, g28070, g28072, g28073, g2808, g28090, g28100, g28101, g28103, g28104, g28108, g28116, g28122, g28123,
g28125, g28134, g28156, g28157, g28158, g28159, g2816, g28173, g28183, g28188, g28199, g28202, g28208, g2822, g2823, g28237, g28241, g28242, g28246, g2825, g28250, g28251, g28253, g28255, g28256,
g2826, g28262, g28266, g28272, g28279, g28299, g283, g2831, g28314, g28317, g28326, g28338, g28351, g28352, g28355, g28361, g28366, g2837, g28371, g28376, g28382, g28384, g28386, g28387, g28389,
g2839, g28390, g28394, g28400, g28409, g2841, g28413, g28422, g28423, g28435, g28436, g28437, g28448, g28459, g28460, g28462, g28470, g28473, g28482, g28484, g28485, g285, g28502, g28517, g28518,
g28519, g2852, g28520, g28522, g28536, g28546, g2855, g28550, g28554, g28561, g28563, g28576, g28585, g28589, g28597, g2861, g28633, g28636, g28639, g28646, g28647, g28669, g28676, g28681, g28682,
g28683, g28684, g28687, g28690, g28692, g28696, g28700, g28703, g2871, g28710, g28715, g28719, g28724, g28726, g28737, g28740, g28743, g28748, g28750, g28753, g28757, g28759, g28762, g28765, g28771,
g28772, g28774, g28778, g28779, g28789, g2879, g28792, g28804, g28825, g28834, g28836, g28852, g28857, g28863, g28867, g28871, g28878, g2888, g28886, g28903, g28904, g28907, g2891, g28929, g28933,
g28937, g28940, g2895, g28955, g28959, g2896, g28961, g28966, g28967, g28969, g28971, g28979, g29, g29000, g29001, g29012, g29017, g29023, g29027, g29032, g29033, g29041, g29052, g29053, g29057,
g29060, g29061, g29071, g29074, g29083, g29085, g29093, g29094, g29097, g29098, g29103, g29106, g29110, g29113, g29129, g29130, g29155, g2916, g29168, g29169, g29170, g29171, g29176, g29187, g29191
